beta-Lactam resistance - Streptococcus troglodytae
KEGG pathway strg01501
Organism: Streptococcus troglodytae (Prokaryotes > Bacteria > Bacilli > Streptococcus)
Projected from a reference pathway through KEGG orthologs, so not all of it need apply to this organism.
Class: Human Diseases > Drug resistance: antimicrobial

Interactions and regulation (reference wiring, genes placed by orthology)
* SRT_00110 [ampC] inhibits beta-Lactam antibiotics.
* beta-Lactam antibiotics inhibits pbp1a, pbp1b, pbp2a, pbp2b and pbp2x.
* beta-Lactam antibiotics indirectly activates oppB group (oppB, oppC, oppD, SRT_18560 [oppA], SRT_18520 [oppF]).

Genes
* SRT_00110: beta-lactamase [K01467; EC 3.5.2.6]
* SRT_18560: oligopeptide ABC superfamily ATP binding cassette transporter, binding protein [K15580]
* oppB (SRT_18550): oligopeptide transport system permease OppB [K15581]
* oppC (SRT_18540): transmembrane protein permease [K15582]
* oppD (SRT_18530): oligopeptide ABC transporter ATP-binding protein [K15583]
* SRT_18520: oligopeptide ABC transporter ATP-binding protein [K10823]
* pbp1a (SRT_16490): penicillin-binding protein 1a [K05366; EC 2.4.99.28, 3.4.16.4]
* pbp1b (SRT_01880): membrane carboxypeptidase [K03693]
* pbp2a (SRT_02300): membrane carboxypeptidase, penicillin-binding protein 2a [K12555; EC 2.4.99.28, 3.4.16.4]
* pbp2b (SRT_15230): penicillin-binding protein 2b [K00687]
* pbp2x (SRT_16620): penicillin-binding protein 2X [K12556]
